A KEGG organism pathway
Organism: Lonsdalea britannica (Prokaryotes > Bacteria > Enterobacteria > Lonsdalea)
Genes are placed on KEGG's reference pathway by orthology. The organism may not use every step.

Reactions:
Benzoyl phosphate => Benzoate. Benzoyl phosphate + H2O <=> Benzoate + Orthophosphate (R01421, EC 3.6.1.7). Catalysed by acylphosphatase: CKQ53_17445.
Phenol => 4-Hydroxybenzoate. 4-Hydroxybenzoate <=> Phenol + CO2 (R01238, EC 4.1.1.61). Catalysed by flavin prenyltransferase: CKQ53_11105, CKQ53_16860.
Benzonitrile => Benzoate. Benzonitrile + 2 H2O <=> Benzoate + Ammonia (R05591, EC 3.5.5.1). Catalysed by nitrilase: CKQ53_15000, CKQ53_16400.
Benzamide => Benzoate. Benzamide + H2O <=> Benzoate + Ammonia (R05590, EC 3.5.1.4). Catalysed by amidase: CKQ53_16385.
Gallate => 1,2,3-Trihydroxybenzene. Gallate <=> 1,2,3-Trihydroxybenzene + CO2 (R03247, EC 4.1.1.59). Catalysed by gallate decarboxylase subunit C: CKQ53_11110.

This pathway is Aminobenzoate degradation - Lonsdalea britannica.
KEGG pathway lbq00627
Class: Metabolism > Xenobiotics biodegradation and metabolism
